A KEGG organism pathway
Organism: Moraxella nonliquefaciens (Prokaryotes > Bacteria > other Gammaproteobacteria > Moraxella)
The steps and any description are KEGG's general ones. This genome's genes are matched to them by orthology.

Reaction sequence 1
(1) 5-Phospho-alpha-D-ribose 1-diphosphate + L-Glutamine => 5-Phosphoribosylamine. 5-Phosphoribosylamine + Diphosphate + L-Glutamate <=> L-Glutamine + 5-Phospho-alpha-D-ribose 1-diphosphate + H2O (R01072, EC 2.4.2.14). Catalysed by amidophosphoribosyltransferase: purF (I6G26_07080).
(2) 5-Phosphoribosylamine => 5'-Phosphoribosylglycinamide. ATP + 5-Phosphoribosylamine + Glycine <=> ADP + Orthophosphate + 5'-Phosphoribosylglycinamide (R04144, EC 6.3.4.13). Catalysed by phosphoribosylamine---glycine ligase: purD (I6G26_07905).
(3) 5'-Phosphoribosylglycinamide => 5'-Phosphoribosyl-N-formylglycinamide. 10-Formyltetrahydrofolate + 5'-Phosphoribosylglycinamide <=> Tetrahydrofolate + 5'-Phosphoribosyl-N-formylglycinamide (R04325, EC 2.1.2.2). Catalysed by phosphoribosylglycinamide formyltransferase 1: purN (I6G26_06130).
(4) 5'-Phosphoribosyl-N-formylglycinamide => 2-(Formamido)-N1-(5'-phosphoribosyl)acetamidine. ATP + 5'-Phosphoribosyl-N-formylglycinamide + L-Glutamine + H2O <=> ADP + Orthophosphate + 2-(Formamido)-N1-(5'-phosphoribosyl)acetamidine + L-Glutamate (R04463, EC 6.3.5.3). Catalysed by phosphoribosylformylglycinamidine synthase: purL (I6G26_05070).
(5) 2-(Formamido)-N1-(5'-phosphoribosyl)acetamidine => Aminoimidazole ribotide. ATP + 2-(Formamido)-N1-(5'-phosphoribosyl)acetamidine <=> ADP + Orthophosphate + Aminoimidazole ribotide (R04208, EC 6.3.3.1). Catalysed by phosphoribosylformylglycinamidine cyclo-ligase: purM (I6G26_06115).
(6) Aminoimidazole ribotide => 5-Carboxyamino-1-(5-phospho-D-ribosyl)imidazole. ATP + Aminoimidazole ribotide + HCO3- <=> ADP + Orthophosphate + 5-Carboxyamino-1-(5-phospho-D-ribosyl)imidazole (R07404, EC 6.3.4.18). Catalysed by 5-(carboxyamino)imidazole ribonucleotide synthase: I6G26_10230.
(7) 5-Carboxyamino-1-(5-phospho-D-ribosyl)imidazole <=> 1-(5-Phospho-D-ribosyl)-5-amino-4-imidazolecarboxylate (R07405, EC 5.4.99.18). Catalysed by 5-(carboxyamino)imidazole ribonucleotide mutase: purE (I6G26_10220).
(8) 1-(5-Phospho-D-ribosyl)-5-amino-4-imidazolecarboxylate <=> 1-(5'-Phosphoribosyl)-5-amino-4-(N-succinocarboxamide)-imidazole. ATP + 1-(5-Phospho-D-ribosyl)-5-amino-4-imidazolecarboxylate + L-Aspartate <=> ADP + Orthophosphate + 1-(5'-Phosphoribosyl)-5-amino-4-(N-succinocarboxamide)-imidazole (R04591, EC 6.3.2.6). Catalysed by phosphoribosylaminoimidazole-succinocarboxamide synthase: purC (I6G26_01660).
(9) 1-(5'-Phosphoribosyl)-5-amino-4-(N-succinocarboxamide)-imidazole <=> 1-(5'-Phosphoribosyl)-5-amino-4-imidazolecarboxamide. 1-(5'-Phosphoribosyl)-5-amino-4-(N-succinocarboxamide)-imidazole <=> Fumarate + 1-(5'-Phosphoribosyl)-5-amino-4-imidazolecarboxamide (R04559, EC 4.3.2.2). Catalysed by adenylosuccinate lyase: purB (I6G26_06135).
(10) 1-(5'-Phosphoribosyl)-5-amino-4-imidazolecarboxamide => 1-(5'-Phosphoribosyl)-5-formamido-4-imidazolecarboxamide. 10-Formyltetrahydrofolate + 1-(5'-Phosphoribosyl)-5-amino-4-imidazolecarboxamide <=> Tetrahydrofolate + 1-(5'-Phosphoribosyl)-5-formamido-4-imidazolecarboxamide (R04560, EC 2.1.2.3). Catalysed by phosphoribosylaminoimidazolecarboxamide formyltransferase / IMP cyclohydrolase: purH (I6G26_06775).
(11) 1-(5'-Phosphoribosyl)-5-formamido-4-imidazolecarboxamide <=> IMP. IMP + H2O <=> 1-(5'-Phosphoribosyl)-5-formamido-4-imidazolecarboxamide (R01127, EC 3.5.4.10). Catalysed by phosphoribosylaminoimidazolecarboxamide formyltransferase / IMP cyclohydrolase: purH.

Reaction sequence 2
(1) IMP => Xanthosine 5'-phosphate. IMP + NAD+ + H2O <=> Xanthosine 5'-phosphate + NADH + H+ (R01130, EC 1.1.1.205). Catalysed by IMP dehydrogenase: guaB (I6G26_04470).
(2) Xanthosine 5'-phosphate => GMP. ATP + Xanthosine 5'-phosphate + Ammonia <=> AMP + Diphosphate + GMP (R01230, EC 6.3.5.2). Catalysed by GMP synthase (glutamine-hydrolysing): guaA (I6G26_01180). Alternatively: ATP + Xanthosine 5'-phosphate + L-Glutamine + H2O <=> AMP + Diphosphate + GMP + L-Glutamate (R01231, EC 6.3.5.2). Catalysed by GMP synthase (glutamine-hydrolysing): guaA.
(3) GMP <=> GDP. ATP + GMP <=> ADP + GDP (R00332, EC 2.7.4.8). Catalysed by guanylate kinase: gmk (I6G26_04960).
(4) GDP <=> GTP. ATP + GDP <=> ADP + GTP (R00330, EC 2.7.4.6). Catalysed by nucleoside-diphosphate kinase: ndk (I6G26_06035).

Reaction sequence 3
(1) IMP => N6-(1,2-Dicarboxyethyl)-AMP. GTP + IMP + L-Aspartate <=> GDP + Orthophosphate + N6-(1,2-Dicarboxyethyl)-AMP (R01135, EC 6.3.4.4). Catalysed by adenylosuccinate synthase: I6G26_07175.
(2) N6-(1,2-Dicarboxyethyl)-AMP => AMP. N6-(1,2-Dicarboxyethyl)-AMP <=> Fumarate + AMP (R01083, EC 4.3.2.2). Catalysed by adenylosuccinate lyase: purB.
(3) AMP <=> ADP. ATP + AMP <=> 2 ADP (R00127, EC 2.7.4.3). Catalysed by adenylate kinase: adk (I6G26_08875).
(4) ADP <=> ATP. ATP + NDP <=> ADP + Nucleoside triphosphate (R00331, EC 2.7.4.6). Catalysed by nucleoside-diphosphate kinase: ndk.

Reaction sequence 4
(1) ADP => dADP. dADP + Thioredoxin disulfide + H2O <=> Thioredoxin + ADP (R02017, EC 1.17.4.1). Catalysed by ribonucleoside-diphosphate reductase alpha chain: nrdA (I6G26_07075); ribonucleoside-diphosphate reductase beta chain: nrdB (I6G26_07975).
(2) dADP <=> dATP. ATP + dADP <=> ADP + dATP (R01137, EC 2.7.4.6). Catalysed by nucleoside-diphosphate kinase: ndk.
(3) New starting compound: GDP => dGDP. dGDP + Thioredoxin disulfide + H2O <=> GDP + Thioredoxin (R02019, EC 1.17.4.1). Catalysed by ribonucleoside-diphosphate reductase alpha chain: nrdA; ribonucleoside-diphosphate reductase beta chain: nrdB.
(4) dGDP <=> dGTP. ATP + dGDP <=> ADP + dGTP (R01857, EC 2.7.4.6). Catalysed by nucleoside-diphosphate kinase: ndk.
(5) New starting compound: CDP => dCDP. dCDP + Thioredoxin disulfide + H2O <=> Thioredoxin + CDP (R02024, EC 1.17.4.1). Catalysed by ribonucleoside-diphosphate reductase alpha chain: nrdA; ribonucleoside-diphosphate reductase beta chain: nrdB.
(6) dCDP => dCTP. ATP + dCDP <=> ADP + dCTP (R02326, EC 2.7.4.6). Catalysed by nucleoside-diphosphate kinase: ndk.
(7) New starting compound: UDP => dUDP. dUDP + Thioredoxin disulfide + H2O <=> Thioredoxin + UDP (R02018, EC 1.17.4.1). Catalysed by ribonucleoside-diphosphate reductase alpha chain: nrdA; ribonucleoside-diphosphate reductase beta chain: nrdB.
(8) dUDP => dUTP. ATP + dUDP <=> ADP + dUTP (R02331, EC 2.7.4.6). Catalysed by nucleoside-diphosphate kinase: ndk.

Reaction sequence 5 (genes listed for only part of it)
(1) AMP => IMP. Reaction R00181. No gene is listed for this step.
(2) IMP => Inosine. IMP + H2O <=> Inosine + Orthophosphate (R01126, EC 3.1.3.5). Catalysed by 5'-nucleotidase: I6G26_02595.
(3) From the substrate of step 1: AMP => Adenosine. AMP + H2O <=> Adenosine + Orthophosphate (R00183, EC 3.1.3.5). Catalysed by 5'-nucleotidase: I6G26_02595.
(4) Adenosine => Inosine. Adenosine + H2O <=> Inosine + Ammonia (R01560, EC 3.5.4.4). Catalysed by purine-nucleoside/S-methyl-5'-thioadenosine phosphorylase / adenosine deaminase: I6G26_06180.
(5) Inosine <=> Hypoxanthine. Inosine + Orthophosphate <=> Hypoxanthine + alpha-D-Ribose 1-phosphate (R01863, EC 2.4.2.1). Catalysed by purine-nucleoside/S-methyl-5'-thioadenosine phosphorylase / adenosine deaminase: I6G26_06180.
(6) Hypoxanthine => Xanthine. Reaction R01768 or R01769. No gene is listed for this step.
(7) Xanthine => Urate. Reaction R02103 or R02107. No gene is listed for this step.

Reaction sequence 6 (genes listed for only part of it)
(1) GMP => Guanosine. GMP + H2O <=> Guanosine + Orthophosphate (R01227, EC 3.1.3.5). Catalysed by 5'-nucleotidase: I6G26_02595.
(2) Guanosine <=> Guanine. Guanosine + Orthophosphate <=> Guanine + alpha-D-Ribose 1-phosphate (R02147, EC 2.4.2.1). Catalysed by purine-nucleoside/S-methyl-5'-thioadenosine phosphorylase / adenosine deaminase: I6G26_06180.
(3) Guanine => Xanthine. Reaction R01676. No gene is listed for this step.
(4) Xanthine => Urate. Reaction R02103 or R02107. No gene is listed for this step.

Further reactions
- D-Ribose 5-phosphate => 5-Phospho-alpha-D-ribose 1-diphosphate. ATP + D-Ribose 5-phosphate <=> AMP + 5-Phospho-alpha-D-ribose 1-diphosphate (R01049, EC 2.7.6.1). Catalysed by ribose-phosphate pyrophosphokinase: I6G26_03490.
- 1-(5'-Phosphoribosyl)-5-amino-4-imidazolecarboxamide <=> 5-Amino-4-imidazolecarboxyamide. 1-(5'-Phosphoribosyl)-5-amino-4-imidazolecarboxamide + Diphosphate <=> 5-Amino-4-imidazolecarboxyamide + 5-Phospho-alpha-D-ribose 1-diphosphate (R04378, EC 2.4.2.7). Catalysed by adenine phosphoribosyltransferase: I6G26_06160.
- Hypoxanthine => IMP. IMP + Diphosphate <=> Hypoxanthine + 5-Phospho-alpha-D-ribose 1-diphosphate (R01132, EC 2.4.2.8). Catalysed by hypoxanthine phosphoribosyltransferase: hpt (I6G26_06765).
- dAMP <=> dADP. ATP + dAMP <=> ADP + dADP (R01547, EC 2.7.4.3). Catalysed by adenylate kinase: adk.
- dAMP <=> Deoxyadenosine. dAMP + H2O <=> Deoxyadenosine + Orthophosphate (R02088, EC 3.1.3.5). Catalysed by 5'-nucleotidase: I6G26_02595.
- AMP <=> Adenine. AMP + Diphosphate <=> Adenine + 5-Phospho-alpha-D-ribose 1-diphosphate (R00190, EC 2.4.2.7). Catalysed by adenine phosphoribosyltransferase: I6G26_06160.
- Adenosine <=> Adenine. Adenosine + Orthophosphate <=> Adenine + alpha-D-Ribose 1-phosphate (R01561, EC 2.4.2.1). Catalysed by purine-nucleoside/S-methyl-5'-thioadenosine phosphorylase / adenosine deaminase: I6G26_06180.
- Xanthine => Xanthosine 5'-phosphate. Xanthosine 5'-phosphate + Diphosphate <=> Xanthine + 5-Phospho-alpha-D-ribose 1-diphosphate (R02142, EC 2.4.2.8). Catalysed by hypoxanthine phosphoribosyltransferase: hpt.
- Xanthosine 5'-phosphate => Xanthosine. Xanthosine 5'-phosphate + H2O <=> Xanthosine + Orthophosphate (R02719, EC 3.1.3.5). Catalysed by 5'-nucleotidase: I6G26_02595.
- P1,P4-Bis(5'-adenosyl)tetraphosphate => ADP. P1,P4-Bis(5'-adenosyl)tetraphosphate + H2O <=> 2 ADP (R00125, EC 3.6.1.41). Catalysed by bis(5'-nucleosyl)-tetraphosphatase (symmetrical): I6G26_07205.
- ATP => AMP. ATP + H2O <=> AMP + Diphosphate (R00087, EC 3.6.1.9). Catalysed by nucleoside triphosphate diphosphatase: mazG (I6G26_01260).
- 3',5'-Cyclic AMP => AMP. 3',5'-Cyclic AMP + H2O <=> AMP (R00191, EC 3.1.4.53). Catalysed by 3',5'-cyclic-AMP phosphodiesterase: I6G26_02795.
- Guanine => GMP. GMP + Diphosphate <=> Guanine + 5-Phospho-alpha-D-ribose 1-diphosphate (R01229, EC 2.4.2.8). Catalysed by hypoxanthine phosphoribosyltransferase: hpt.
- dGTP => dGMP. dGTP + H2O <=> dGMP + Diphosphate (R01855, EC 3.6.1.-). Catalysed by XTP/dITP diphosphohydrolase: rdgB (I6G26_00835).
- dGMP <=> Deoxyguanosine. dGMP + H2O <=> Deoxyguanosine + Orthophosphate (R01968, EC 3.1.3.5). Catalysed by 5'-nucleotidase: I6G26_02595.
- dGMP <=> dGDP. ATP + dGMP <=> ADP + dGDP (R02090, EC 2.7.4.8). Catalysed by guanylate kinase: gmk.
- N6-Succino-2-amino-2'-deoxyadenylate => dZMP. N6-Succino-2-amino-2'-deoxyadenylate <=> dZMP + Fumarate (R12851, EC 4.3.2.2). Catalysed by adenylosuccinate lyase: purB.
- dZMP => dZDP. dZMP + ATP <=> dZDP + ADP (R12852, EC 2.7.4.8). Catalysed by guanylate kinase: gmk.
- dZDP => dZTP. dZDP + ATP <=> dZTP + ADP (R12853, EC 2.7.4.6). Catalysed by nucleoside-diphosphate kinase: ndk.
- GTP => GMP. GTP + H2O <=> GMP + Diphosphate (R00426, EC 3.6.1.9). Catalysed by nucleoside triphosphate diphosphatase: mazG.
- GTP => Guanosine 3'-diphosphate 5'-triphosphate. ATP + GTP <=> AMP + Guanosine 3'-diphosphate 5'-triphosphate (R00429, EC 2.7.6.5). Catalysed by GTP pyrophosphokinase: I6G26_01710; GTP diphosphokinase / guanosine-3',5'-bis(diphosphate) 3'-diphosphatase: I6G26_04970.
- Guanosine 3'-diphosphate 5'-triphosphate <=> Guanosine 3',5'-bis(diphosphate). Guanosine 3'-diphosphate 5'-triphosphate + H2O <=> Guanosine 3',5'-bis(diphosphate) + Orthophosphate (R03409, EC 3.6.1.11, 3.6.1.40). Catalysed by exopolyphosphatase / guanosine-5'-triphosphate,3'-diphosphate pyrophosphatase: ppx (I6G26_00620).
- Guanosine 3',5'-bis(diphosphate) <=> GDP. Guanosine 3',5'-bis(diphosphate) + H2O <=> GDP + Diphosphate (R00336, EC 3.1.7.2). Catalysed by GTP diphosphokinase / guanosine-3',5'-bis(diphosphate) 3'-diphosphatase: I6G26_04970.
- IDP <=> ITP. ATP + IDP <=> ADP + ITP (R00722, EC 2.7.4.6). Catalysed by nucleoside-diphosphate kinase: ndk.
- ITP => IMP. ITP + H2O <=> IMP + Diphosphate (R00720, EC 3.6.1.66). Catalysed by XTP/dITP diphosphohydrolase: rdgB; nucleoside triphosphate diphosphatase: mazG.
- XTP => Xanthosine 5'-phosphate. XTP + H2O <=> Xanthosine 5'-phosphate + Diphosphate (R02720, EC 3.6.1.66). Catalysed by XTP/dITP diphosphohydrolase: rdgB.
- dIDP <=> dITP. ATP + dIDP <=> ADP + dITP (R03530, EC 2.7.4.6). Catalysed by nucleoside-diphosphate kinase: ndk.
- dITP => 2'-Deoxyinosine 5'-phosphate. dITP + H2O <=> 2'-Deoxyinosine 5'-phosphate + Diphosphate (R03531, EC 3.6.1.66). Catalysed by XTP/dITP diphosphohydrolase: rdgB.

Compounds on the reference map, across all species
ATP; ADP; CO2; Ammonia; AMP; GDP; Glycine; DNA; GTP; RNA; Glyoxylate; 3'-Phosphoadenylyl sulfate; Adenosine 3',5'-bisphosphate; Sulfate; L-Glutamine; ITP; Urea; IDP; D-Ribose 5-phosphate; 5-Phospho-alpha-D-ribose 1-diphosphate; IMP; dATP; GMP; Adenine; Carbamoyl phosphate; dADP; Oxalate; Adenosine; Adenylyl sulfate; Guanine; Hypoxanthine; dGTP; HCO3-; Inosine; ADP-ribose; Deoxyguanosine; dAMP; dGDP; dGMP; Urate; Xanthine; Guanosine; Allantoate; Deoxyadenosine; 3',5'-Cyclic AMP; (S)-Ureidoglycolate; alpha-D-Ribose 1-phosphate; Xanthosine 5'-phosphate; XTP; Oxalureate; 3',5'-Cyclic GMP; Guanosine 3',5'-bis(diphosphate); P1,P4-Bis(5'-adenosyl)tetraphosphate; P1,P4-Bis(5'-guanosyl) tetraphosphate; dIDP; dITP; 3'-AMP; Oxamate; Xanthosine; (S)-Ureidoglycine; (R)(-)-Allantoin; (S)-Allantoin; 2',3'-Cyclic AMP; N-Formiminoglycine; 5-Phosphoribosylamine; Aminoimidazole ribotide; Adenosine tetraphosphate; Inosine 5'-tetraphosphate; N6-(1,2-Dicarboxyethyl)-AMP; 5'-Phosphoribosylglycinamide; 5-Amino-4-imidazolecarboxyamide; 5'-Phosphoribosyl-N-formylglycinamide; P1,P4-Bis(5'-xanthosyl) tetraphosphate; Guanosine 3'-diphosphate 5'-triphosphate; 2-(Formamido)-N1-(5'-phosphoribosyl)acetamidine; 1-(5'-Phosphoribosyl)-5-amino-4-imidazolecarboxamide; 1-(5'-Phosphoribosyl)-5-formamido-4-imidazolecarboxamide; 1-(5-Phospho-D-ribosyl)-5-amino-4-imidazolecarboxylate; 1-(5'-Phosphoribosyl)-5-amino-4-(N-succinocarboxamide)-imidazole; 5-Aminoimidazole; Deoxyinosine; Urate-3-ribonucleoside; 5-Ureido-4-imidazole carboxylate; 5-Amino-4-imidazole carboxylate; Acetyl adenylate; Guanosine 3'-phosphate; 2',3'-Cyclic GMP; Imidazolone; 2'-Deoxyinosine 5'-phosphate; P1,P3-Bis(5'-adenosyl) triphosphate; 5'-Benzoylphosphoadenosine; 5'-Butyrylphosphoinosine; 5-Hydroxyisourate; 5-Hydroxy-2-oxo-4-ureido-2,5-dihydro-1H-imidazole-5-carboxylate; 5-Carboxyamino-1-(5-phospho-D-ribosyl)imidazole; N6-Succino-2-amino-2'-deoxyadenylate; dZMP; dZDP; dZTP; 8-Hydroxyadenine; 2,8-Dihydroxyadenine

The pathway described above: Purine metabolism - Moraxella nonliquefaciens
KEGG pathway mnn00230
Class: Metabolism > Nucleotide metabolism

Modules complete in this genome
- De novo purine biosynthesis, PRPP + glutamine => IMP (M00048)
- Adenine ribonucleotide biosynthesis, IMP => ADP,ATP (M00049)
- Guanine ribonucleotide biosynthesis, IMP => GDP,GTP (M00050)
- Deoxyribonucleotide biosynthesis, ADP/GDP/CDP/UDP => dATP/dGTP/dCTP/dUTP (M00053)
- PRPP biosynthesis, ribose-5P => PRPP (M00005)

Related pathways
- Pentose phosphate pathway; Arginine biosynthesis; Alanine, aspartate and glutamate metabolism; Glycine, serine and threonine metabolism; Histidine metabolism; Glyoxylate and dicarboxylate metabolism; Thiamine metabolism; Riboflavin metabolism; Folate biosynthesis
